One subsystem of Mitsuaria_sp__H24L5A_SEED_model (LuisSoares/MMinte), a genome-scale metabolic model of Mitsuaria sp. H24L5A: 26 reactions and 28 genes.
The model file names no subsystems; reactions are grouped by the subsystem or pathway that their identifiers have in BiGG, VMH, KEGG or MetaCyc, so a group may be only a fragment of its pathway.

- H2O + H+ + Creatinine <-> NH3 + N-Methylhydantoin in the cytosol_0. Creatinine iminohydrolase (EC 3.5.4.1, 3.5.4.21), encoded by fig|557855.3.peg.5252 or fig|557855.3.peg.376.
- NH3 + 2,5-Dioxopentanoate -> H2O + H+ + 1-Pyrroline-4-hydroxy-2-carboxylate in the cytosol_0. 1-Pyrroline-4-hydroxy-2-carboxylate aminohydrolase (decyclizing) (EC 3.5.4.22), encoded by fig|557855.3.peg.375.
- H2O + NADP + gamma-glutamyl-gamma-butyraldehyde -> NADPH + 2 H+ + gamma-Glutamyl-GABA in the cytosol_0. gamma-glutamyl-gamma aminobutyric acid dehydrogenase (EC 1.2.1.-), encoded by fig|557855.3.peg.2741.
- 2-Oxoglutarate + N-Acetylornithine <-> L-Glutamate + 2-Acetamido-5-oxopentanoate in the cytosol_0. N2-Acetyl-L-ornithine:2-oxoglutarate aminotransferase (EC 2.6.1.11), encoded by fig|557855.3.peg.3610.
- ATP + L-Glutamate <-> ADP + L-Glutamyl 5-phosphate in the cytosol_0. ATP:L-glutamate 5-phosphotransferase (EC 2.7.2.11), encoded by fig|557855.3.peg.2038.
- NADPH + H+ + L-Glutamyl 5-phosphate -> NADP + Phosphate + L-Glutamate5-semialdehyde in the cytosol_0. L glutamate 5 semialdehyde NADP 5 oxidoreductase phosphorylating (EC 1.2.1.41), encoded by fig|557855.3.peg.1962.
- L-Glutamate5-semialdehyde -> H2O + H+ + 1-Pyrroline-5-carboxylate in the cytosol_0. L-glutamate 5-semialdehyde dehydratase (spontaneous), encoded by unknown gene.
- NADP + L-Proline <-> NADPH + 2 H+ + 1-Pyrroline-5-carboxylate in the cytosol_0. L-Proline:NADP+ 5-oxidoreductase (EC 1.5.1.2), encoded by fig|557855.3.peg.1298.
- NAD + L-Proline <-> NADH + 2 H+ + 1-Pyrroline-5-carboxylate in the cytosol_0. L-Proline:NAD+ 5-oxidoreductase (EC 1.5.1.2), encoded by fig|557855.3.peg.1298.
- Acetyl-CoA + L-Glutamate -> CoA + H+ + N-Acetyl-L-glutamate in the cytosol_0. Acetyl-CoA:L-glutamate N-acetyltransferase (EC 2.3.1.1), encoded by fig|557855.3.peg.4031 or fig|557855.3.peg.2279.
- L-Glutamate + N-Acetylornithine <-> Ornithine + N-Acetyl-L-glutamate in the cytosol_0. N2-Acetyl-L-ornithine:L-glutamate N-acetyltransferase (EC 2.3.1.35), encoded by fig|557855.3.peg.2279.
- Ornithine + H+ -> CO2 + Putrescine in the cytosol_0. L ornithine carboxy lyase putrescine forming (EC 4.1.1.17), encoded by fig|557855.3.peg.4323 or (fig|557855.3.peg.1038 or fig|557855.3.peg.483).
- Ornithine -> NH3 + L-Proline in the cytosol_0. L ornithine ammonia lyase cyclizing L proline forming (EC 4.3.1.12), encoded by fig|557855.3.peg.2396.
- O2 + 2-Oxoglutarate + L-Proline -> CO2 + Succinate + trans-4-Hydroxy-L-proline in the cytosol_0. L-Proline,2-oxoglutarate:oxygen oxidoreductase (4-hydroxylating) (EC 1.14.11.2, 1.14.11.57), encoded by fig|557855.3.peg.4389 or fig|557855.3.peg.4862.
- H2O + N-Succinyl-L-glutamate <-> L-Glutamate + Succinate in the cytosol_0. N-succinyl-L-glutamate amidohydrolase (EC 3.5.1.96), encoded by fig|557855.3.peg.642 or fig|557855.3.peg.642.
- H2O + N-Acetylornithine <-> Acetate + Ornithine in the cytosol_0. N2-Acetyl-L-ornithine amidohydrolase (EC 3.5.1.14, 3.5.1.16), encoded by fig|557855.3.peg.4889.
- L-Arginine + GABA <-> Ornithine + 4-Guanidinobutanoate in the cytosol_0. L Arginine 4 aminobutanoate amidinotransferase (EC 2.1.4.1), encoded by fig|557855.3.peg.2025.
- Ornithine + Carbamoylphosphate -> Phosphate + H+ + Citrulline in the cytosol_0. Carbamoyl-phosphate:L-ornithine carbamoyltransferase (EC 2.1.3.3), encoded by fig|557855.3.peg.3609.
- ATP + N-Acetyl-L-glutamate <-> ADP + n-acetylglutamyl-phosphate in the cytosol_0. ATP:N-acetyl-L-glutamate 5-phosphotransferase (EC 2.7.2.8), encoded by fig|557855.3.peg.2454 or fig|557855.3.peg.2454.
- NADPH + H+ + n-acetylglutamyl-phosphate -> NADP + Phosphate + 2-Acetamido-5-oxopentanoate in the cytosol_0. N acetyl L glutamate 5 semialdehyde NADP 5 oxidoreductase phosphrylating (EC 1.2.1.38), encoded by fig|557855.3.peg.843.
- L-Arginine + H+ -> CO2 + Agmatine in the cytosol_0. L arginine carboxy lyase agmatine forming (EC 4.1.1.19), encoded by fig|557855.3.peg.4323.
- H2O + L-Arginine -> Ornithine + Urea in the cytosol_0. L-Arginine amidinohydrolase (EC 3.5.3.1), encoded by fig|557855.3.peg.4952.
- Carbamoylphosphate + N-Acetylornithine -> Phosphate + H+ + N-Acetyl-L-citrulline in the cytosol_0. carbamoyl-phosphate:N2-acetyl-L-ornithine carbamoyltransferase (EC 2.1.3.9), encoded by fig|557855.3.peg.11.
- H2O + NADP + 4-Aminobutanal -> NADPH + 2 H+ + GABA in the cytosol_0. 4-Aminobutyraldehyde:NAD+ oxidoreductase (EC 1.2.1.3), encoded by fig|557855.3.peg.2299 or fig|557855.3.peg.2615 or fig|557855.3.peg.2750 or fig|557855.3.peg.3403.
- H2O + NAD + 4-Aminobutanal -> NADH + 2 H+ + GABA in the cytosol_0. 4-aminobutanal:NAD+ 1-oxidoreductase (EC 1.2.1.-, 1.2.1.19, 1.2.1.3), encoded by (fig|557855.3.peg.2299 or fig|557855.3.peg.2615 or fig|557855.3.peg.2750 or fig|557855.3.peg.3403) or fig|557855.3.peg.2741.
- H2O + NAD + gamma-glutamyl-gamma-butyraldehyde -> NADH + 2 H+ + gamma-Glutamyl-GABA in the cytosol_0. rxn05126 (EC 1.2.1.-), encoded by fig|557855.3.peg.2741.

Subsystem: Arginine and proline metabolism